Pathway: Nucleotide excision repair - Paenarthrobacter sp. GOM3
KEGG pathway pago03420
Organism: Paenarthrobacter sp. GOM3 (Prokaryotes > Bacteria > Actinomycetota > Paenarthrobacter)
Derived from the reference map by orthology, which does not show that the pathway is active here.
Class: Genetic Information Processing > Replication and repair

Nucleotide excision repair (NER) is a mechanism to recognize and repair bulky DNA damage caused by compounds, environmental carcinogens, and exposure to UV-light. In humans hereditary defects in the NER pathway are linked to at least three diseases: xeroderma pigmentosum (XP), Cockayne syndrome (CS), and trichothiodystrophy (TTD). The repair of damaged DNA involves at least 30 polypeptides within two different sub-pathways of NER known as transcription-coupled repair (TCR-NER) and global genome repair (GGR-NER). TCR refers to the expedited repair of lesions located in the actively transcribed strand of genes by RNA polymerase II (RNAP II). In GGR-NER the first step of damage recognition involves XPC-hHR23B complex together with XPE complex (in prokaryotes, uvrAB complex). The following steps of GGR-NER and TCR-NER are similar.

Genes:
mfd (IRJ34_06550): (GenBank) transcription-repair coupling factor [K03723; EC 5.6.2.4]
uvrA (IRJ34_10160): (GenBank) excinuclease ABC subunit UvrA [K03701]
uvrA (IRJ34_10495): (GenBank) excinuclease ABC subunit UvrA [K03701]
uvrB (IRJ34_10450): (GenBank) excinuclease ABC subunit UvrB [K03702]
uvrC (IRJ34_10510): (GenBank) excinuclease ABC subunit UvrC [K03703]
pcrA (IRJ34_04995): (GenBank) DNA helicase PcrA [K03657; EC 5.6.2.4]
IRJ34_13720: ATP-dependent DNA helicase UvrD2 [K03657; EC 5.6.2.4]
IRJ34_13735: ATP-dependent DNA helicase [K03657; EC 5.6.2.4]
polA (IRJ34_10420): (GenBank) DNA polymerase I [K02335; EC 2.7.7.7]
ligA (IRJ34_06850): (GenBank) NAD-dependent DNA ligase LigA [K01972; EC 6.5.1.2]
IRJ34_04795: DEAD/DEAH box helicase [K10843; EC 5.6.2.4]
